Inorganic Ion Transport and Metabolism in Nocardia uniformis NBRC 13702
Subsystem of EMBL GEMs Nocardia uniformis NBRC 13702, a genome-scale metabolic model of Nocardia uniformis NBRC 13702. It holds 26 reactions and 25 genes.
The model file names no subsystems; reactions are grouped by the subsystem or pathway that their identifiers have in BiGG, VMH, KEGG or MetaCyc, so a group may be only a fragment of its pathway.

1. Cobalt (Co+2) transport out via proton antiport (periplasm) (COBALT2t3pp)
   Co2+ [cytosol] + H+ [periplasm] -> H+ [cytosol] + Co2+ [periplasm]
   Genes: WP_067519654.1

2. Copper (Cu+2) ABC transporter (periplasm) (CU2abcpp), EC 3.6.3.4
   ATP [cytosol] + Cu2+ [cytosol] + H2O [cytosol] -> ADP [cytosol] + H+ [cytosol] + Phosphate [cytosol] + Cu2+ [periplasm]
   Genes: WP_084521830.1

3. FMNH2-dependent monooxygenase (FDMO), EC 1.14.14.5
   Reduced FMN + Isethionic acid + O2 -> FMN + Glycolaldehyde + H+ + H2O + Sulfite  (cytosol)
   Genes: WP_067516916.1

4. FMNH2-dependent monooxygenase (methanesulfonate) (FDMO2), EC 1.14.14.5
   Reduced FMN + Methanesulfonate + O2 -> Formaldehyde + FMN + H+ + H2O + Sulfite  (cytosol)
   Genes: WP_067516916.1

5. FMNH2-dependent monooxygenase (ethanesulfonate) (FDMO3)
   Ethanesulfonate + Reduced FMN + O2 -> Acetaldehyde + FMN + H+ + H2O + Sulfite  (cytosol)
   Genes: WP_067516916.1

6. Iron (II) transport via ABC system (periplasm) (FE2abcpp)
   ATP [cytosol] + H2O [cytosol] + Fe2+ [periplasm] -> ADP [cytosol] + Fe2+ [cytosol] + H+ [cytosol] + Phosphate [cytosol]
   Genes: WP_067519851.1

7. Iron (II) transport in via proton symport (periplasm) (FE2t2pp)
   Fe2+ [periplasm] + H+ [periplasm] -> Fe2+ [cytosol] + H+ [cytosol]
   Genes: WP_084521143.1

8. Enterochelin transport (secretion periplasm) (FEENTERtex)
   Enterochelin [periplasm] + H+ [periplasm] -> H+ [cytosol] + Enterochelin [extracellular space]
   Genes: WP_067519864.1

9. Ferroxidase (FEROpp), EC 1.16.3.1
   4 Fe2+ + 4 H+ + O2 -> 4 Fe3+ + 2 H2O  (periplasm)
   Genes: WP_067528479.1

10. Magnesium (Mg+2) ABC transporter (ubtake, periplasm) (MG2uabcpp), EC 3.6.3.2
   ATP [cytosol] + H2O [cytosol] + Magnesium [periplasm] -> ADP [cytosol] + H+ [cytosol] + Magnesium [cytosol] + Phosphate [cytosol]
   Genes: WP_067519968.1 or WP_084521807.1

11. Sodium proton antiporter (H:NA is 2) (periplasm) (NAt3_2pp)
   Sodium [cytosol] + 2 H+ [periplasm] -> 2 H+ [cytosol] + Sodium [periplasm]
   Genes: WP_084520936.1

12. Sodium transport out via proton antiport (cytoplasm to periplasm) (NAt3pp)
   Sodium [cytosol] + H+ [periplasm] -> H+ [cytosol] + Sodium [periplasm]
   Genes: WP_067520779.1 or WP_067527841.1

13. Ammonia reversible transport (periplasm) (NH4tpp)
   Ammonium [periplasm] <-> Ammonium [cytosol]
   Genes: none (spontaneous)

14. Nickle (Ni+2) transport out via proton antiport (periplasm) (NI2t3pp)
   Nickel [cytosol] + H+ [periplasm] -> H+ [cytosol] + Nickel [periplasm]
   Genes: WP_067519654.1

15. NO transport (diffusion) (NOtpp)
   Nitric oxide [periplasm] <-> Nitric oxide [cytosol]
   Genes: none (spontaneous)

16. O2 transport via diffusion (periplasm) (O2tpp)
   O2 [periplasm] <-> O2 [cytosol]
   Genes: none (spontaneous)

17. Salmochelin S4 Fe III transport via ABC system periplasm (SALCHS4FEabcpp)
   ATP [cytosol] + H2O [cytosol] + Salmochelin-S4-Fe-III [periplasm] -> ADP [cytosol] + H+ [cytosol] + Phosphate [cytosol] + Salmochelin-S4-Fe-III [cytosol]
   Genes: (WP_067527805.1 and WP_067527807.1 and WP_067527809.1 and WP_067527813.1) or (WP_067527805.1 and WP_067527809.1 and WP_067527813.1 and WP_084521867.1)

18. Salmochelin S4 Fe III reduction Fe III unloading (SALCHS4FER2)
   Reduced FMN + 2 Salmochelin-S4-Fe-III -> 2 Fe2+ + FMN + 2 H+ + 2 Salmochelin-S4  (cytosol)

19. Salmochelin S4 transport secretion periplasm (SALCHS4tex)
   H+ [periplasm] + Salmochelin-S4 [periplasm] -> H+ [cytosol] + Salmochelin-S4 [extracellular space]

20. Potassium transport in via proton symport (periplasm) (Kt2pp)
   H+ [periplasm] + Potassium [periplasm] -> H+ [cytosol] + Potassium [cytosol]
   Genes: WP_067522948.1 or WP_067524431.1

21. Potassium transport out via proton antiport (periplasm) (Kt3pp)
   Potassium [cytosol] + H+ [periplasm] -> H+ [cytosol] + Potassium [periplasm]
   Genes: WP_067524522.1 or WP_067526401.1 or WP_067527841.1

22. Manganese (Mn+2) transport out via proton antiport (periplasm) (MN2t3pp)
   Mn2+ [cytosol] + H+ [periplasm] -> H+ [cytosol] + Mn2+ [periplasm]
   Genes: WP_067519654.1

23. Manganese Mn2 transport via ABC system periplasm (MNabc_1), EC 3.6.3.35
   ATP [cytosol] + H2O [cytosol] + Mn2+ [periplasm] -> ADP [cytosol] + H+ [cytosol] + Mn2+ [cytosol] + Phosphate [cytosol]
   Genes: WP_067519069.1 and WP_067525957.1 and WP_067526135.1

24. Zinc (Zn+2) ABC transporter, efflux (periplasm) (ZN2abcpp), EC 3.6.3.5
   ATP [cytosol] + H2O [cytosol] + Zinc [cytosol] -> ADP [cytosol] + H+ [cytosol] + Phosphate [cytosol] + Zinc [periplasm]
   Genes: WP_067522705.1

25. Zinc transport in via permease (no H+) (ZN2tpp)
   Zinc [periplasm] -> Zinc [cytosol]

26. Zinc (Zn+2) transport out via proton antiport (periplasm) (ZN2t3pp)
   Zinc [cytosol] + H+ [periplasm] -> H+ [cytosol] + Zinc [periplasm]
   Genes: WP_067519654.1

Genes: WP_067519654.1, WP_084521830.1, WP_067516916.1, WP_067519851.1, WP_084521143.1, WP_067519864.1, WP_067528479.1, WP_067522948.1, WP_067524431.1, WP_067524522.1, WP_067526401.1, WP_067527841.1, WP_067519968.1, WP_084521807.1, WP_067519069.1, WP_067525957.1, WP_067526135.1, WP_084520936.1, WP_067520779.1, WP_067527805.1, WP_067527807.1, WP_067527809.1, WP_067527813.1, WP_084521867.1, WP_067522705.1